ADP-L-glycero-beta-D-manno-heptose biosynthesis in Spirosoma taeanense

Class: Nucleotide-sugar biosynthesis. Proteins placed by automatic annotation (unreviewed entries).

Sub-pathway: ADP-L-glycero-beta-D-manno-heptose from D-glycero-beta-D-manno-heptose 7-phosphate
Step 4 of 4: ADP-glyceromanno-heptose 6-epimerase (EC 5.1.3.20). Genes: rfaD (HNV11_18920, A0A6M5YDF0)
  ADP-D-glycero-beta-D-manno-heptose = ADP-L-glycero-beta-D-manno-heptose [RHEA:17577]
